mTOR signaling pathway - Amyelois transitella (navel orangeworm)
KEGG pathway atra04150
Organism: Amyelois transitella (navel orangeworm) (Eukaryotes > Animals > Insects > Lepidoptera)
The steps and any description are KEGG's general ones. This genome's genes are matched to them by orthology.
Only part of this genome's gene assignments is listed here.
Class: Environmental Information Processing > Signal transduction

## Interactions and regulation (reference wiring, genes placed by orthology)
  Key: -> activation, -| inhibition, => induced expression, =| repressed expression, --- binding, -+- dissociation, ..> indirect effect, -/- lost interaction, ... state change.
  mio group (mio, Nup44A, Wdr24, Wdr59, Sec13) -| Iml1/Nprl3
  Iml1/Nprl3 -| RagA-B
  RagA-B --- RagC-D
  mnd --- CD98hc
  AMP -> AMPKalpha
  AMPKalpha -> the complex of Tsc1/gig + TBC1d7 (phosphorylation)
  the complex of Tsc1/gig + TBC1d7 -| Rheb
  the complex of Lkb1 + Stlk + Mo25 -> AMPKalpha (phosphorylation)
  106134593 [SLC38A9] -> Lamtor1 group (Lamtor1, Lamtor2, Lamtor3, Lamtor4, Lamtor5)
  Lamtor1 group -> the complex of RagA-B + RagC-D
  Vha55 group (Vha55, Vha44, Vha26, Vha14-1, Vha13, VhaSFD, 106137950 [ATPeV1A]) -> Lamtor1 group
  106135540 [FNIP2] --- BHD
  the complex of BHD + 106135540 [FNIP2] -> the complex of RagA-B + RagC-D
  106137539 [SKP2] -| RagA-B (ubiquitination)
  wg group (wg, Wnt6, Wnt2, Wnt4, Wnt10, 106131989 [WNT4], 106138499 [WNT5], 106136904 [WNT11]) -> the complex of fz group (fz, fz4, fz2, 106134505 [FZD9_10]) + arr
  the complex of fz group + arr -> dsh
  dsh -| sgg
  sgg -> the complex of Tsc1/gig + TBC1d7 (phosphorylation)
  fz group --- arr
  IKKbeta -| the complex of Tsc1/gig + TBC1d7 (phosphorylation)
  Pten -| Phosphatidylinositol-3,4,5-trisphosphate (phosphorylation)
  Phosphatidylinositol-3,4,5-trisphosphate -> Pdk1
  Pdk1 -> Akt (phosphorylation)
  Akt -| the complex of Tsc1/gig + TBC1d7 (phosphorylation)
  S6k -> eIF4B; RpS6 (phosphorylation)
  InR -> drk; chico
  drk -> Sos
  Sos -> Ras85D
  Ras85D -> raf
  raf -> Dsor1 (phosphorylation)
  Dsor1 -> rl (phosphorylation)
  rl -> S6kII (phosphorylation)
  rl -| the complex of Tsc1/gig + TBC1d7 (phosphorylation)
  S6kII -| the complex of Tsc1/gig + TBC1d7 (phosphorylation)
  chico -> Pi3K92E/Pi3K21B (phosphorylation)
  Pi3K92E/Pi3K21B -> Phosphatidylinositol-3,4,5-trisphosphate
  S6k -| chico (phosphorylation)
  rictor --- Sin1

## Genes
  106131989: wingless-type MMTV integration site family, member 4 [K00408]
  106138499: wingless-type MMTV integration site family, member 5 [K00444]
  Wnt6 (106143041): wingless-type MMTV integration site family, member 6 [K00445]
  Wnt2 (106131715): wingless-type MMTV integration site family, member 7 [K00572]
  Pi3K92E (106134518): phosphatidylinositol-4,5-bisphosphate 3-kinase catalytic subunit alpha/beta/delta [K00922; EC 2.7.1.153]
  Wnt4 (106143050): wingless-type MMTV integration site family, member 9 [K01064]
  Pten (106138829): phosphatidylinositol-3,4,5-trisphosphate 3-phosphatase and dual-specificity protein phosphatase PTEN [K01110; EC 3.1.3.16, 3.1.3.48, 3.1.3.67]
  Wnt10 (106142974): wingless-type MMTV integration site family, member 10 [K01357]
  106136904: wingless-type MMTV integration site family, member 11 [K01384]
  VhaSFD (106142247): V-type H+-transporting ATPase subunit H [K02144]
  106137950: V-type H+-transporting ATPase subunit A [K02145; EC 7.1.2.2]
  Vha55 (106130757): V-type H+-transporting ATPase subunit B [K02147]
  Vha44 (106137051): V-type H+-transporting ATPase subunit C [K02148]
  Vha26 (106131667): V-type H+-transporting ATPase subunit E [K02150]
  Vha14-1 (106130260): V-type H+-transporting ATPase subunit F [K02151]
  Vha13 (106138015): V-type H+-transporting ATPase subunit G [K02152]
  dsh (106138609): segment polarity protein dishevelled [K02353]
  fz4 (106143443): frizzled 4 [K02354]
  fz2 (106133274): frizzled 5/8 [K02375]
  fz (106143217): frizzled 1/7 [K02432]
  Pi3K21B (106129178): phosphoinositide-3-kinase regulatory subunit alpha/beta/delta [K02649]
  Pkc53E (106132886): classical protein kinase C alpha type [K02677; EC 2.7.11.13]
  106134505: frizzled 9/10 [K02842]
  RpS6 (106129728): small subunit ribosomal protein S6e [K02991]
  arr (106139945): low density lipoprotein receptor-related protein 5/6 [K03068]
  sgg (106141116): glycogen synthase kinase 3 beta [K03083; EC 2.7.11.26]
  Sos (106143123): son of sevenless [K03099]
  wg (106143077): wingless-type MMTV integration site family, member 1 [K03209]
  eIF4B (106137680): translation initiation factor 4B [K03258]
  106143507: eukaryotic translation initiation factor 4E [K03259]
  106137539: F-box and leucine-rich repeat protein 1 (S-phase kinase-associated protein 2) [K03875]
  drk (106142619): growth factor receptor-bound protein 2 [K04364]
  raf (106132949): B-Raf proto-oncogene serine/threonine-protein kinase [K04365; EC 2.7.11.1]
  Dsor1 (106129720): mitogen-activated protein kinase kinase 1 [K04368; EC 2.7.12.2]
  Lamtor3 (106134350): ragulator complex protein LAMTOR3 [K04370]
  rl (106138519): mitogen-activated protein kinase 1/3 [K04371; EC 2.7.11.24]
  S6kII (106136337): ribosomal protein S6 kinase alpha-1/2/3/6 [K04373; EC 2.7.11.1]
  Akt (106137954): RAC serine/threonine-protein kinase [K04456; EC 2.7.11.1]
  Rho1 (106132742): Ras homolog gene family, member A [K04513]
  InR (106140127): insulin receptor [K04527; EC 2.7.10.1]
  S6k (106131897): ribosomal protein S6 kinase beta [K04688; EC 2.7.11.1]
  Pdk1 (106135085): 3-phosphoinositide dependent protein kinase-1 [K06276; EC 2.7.11.1]
  CD98hc (106137445): solute carrier family 3, member 2 [K06519]
  AMPKalpha (106133338): 5'-AMP-activated protein kinase, catalytic alpha subunit [K07198; EC 2.7.11.31]
  raptor (106133142): regulatory associated protein of mTOR [K07204]
  Tsc1 (106140246): tuberous sclerosis 1 [K07206]
  gig (106133135): tuberous sclerosis 2 [K07207]
  Rheb (106130246): Ras homolog enriched in brain [K07208]
  IKKbeta (106135757): inhibitor of nuclear factor kappa-B kinase subunit beta [K07209; EC 2.7.11.10]
  Lkb1 (106133724): serine/threonine-protein kinase 11 [K07298; EC 2.7.11.1]
  Ras85D (106129666): GTPase KRas [K07827]
  Lst8 (106138317): target of rapamycin complex subunit LST8 [K08266]
  rictor (106131502): rapamycin-insensitive companion of mTOR [K08267]
  Atg1 (106141168): serine/threonine-protein kinase ULK2 [K08269; EC 2.7.11.1]
  Stlk (106132326): STE20-related kinase adapter protein alpha [K08271]
  Mo25 (106143632): calcium binding protein 39 [K08272]
  BHD (106135194): folliculin [K09594]
  CLIP-190 (106138052): CAP-Gly domain-containing linker protein 1 [K10421]
  mnd (106128982): large neutral amino acids transporter small subunit 1 [K13780]
  Sec13 (106136249): protein transport protein SEC13 [K14004]
  Nup44A (106136562): nucleoporin SEH1 [K14299]
  106134593: solute carrier family 38 (sodium-coupled neutral amino acid transporter), member 9 [K14995]
  Lpin (106138175): phosphatidate phosphatase LPIN [K15728; EC 3.1.3.4]
  chico (106137782): insulin receptor substrate 1 [K16172]
  RagA-B (106139289): Ras-related GTP-binding protein A/B [K16185]
  RagC-D (106138161): Ras-related GTP-binding protein C/D [K16186]
  Lamtor5 (106136849): ragulator complex protein LAMTOR5 [K16344]
  TBC1d7 (106132853): TBC1 domain family member 7 [K20396]
  Lamtor1 (106138875): ragulator complex protein LAMTOR1 [K20397]
  Lamtor2 (106142459): ragulator complex protein LAMTOR2 [K20398]
  Lamtor4 (106131403): ragulator complex protein LAMTOR4 [K20399]
  106135540: folliculin-interacting protein 2 [K20401]
  Tti1 (106133117): TELO2-interacting protein 1 [K20403]
  Iml1 (106131789): SEA/GATOR complex protein SEA1/DEPDC5 [K20404]
  Nprl3 (106138381): nitrogen permease regulator 3 [K20406]
  mio (106133157): SEA/GATOR complex protein SEA4/MIOS [K20407]
  Wdr24 (106135614): SEA/GATOR complex protein SEA2/WDR24 [K20408]
  Wdr59 (106143629): SEA/GATOR complex protein SEA3/WDR59 [K20409]
  Sin1 (106129403): target of rapamycin complex 2 subunit MAPKAP1/AVO1 [K20410]
